# Protein homeostasis > ubiquitin-proteasome system > ubiquitin-fold protein deconjugation > ubiquitin deconjugation > UBP deubiquitinase activities

Organism: Setaria viridis
Source: MapMan bin assignment (PLAZA 5.0)

Protein homeostasis > ubiquitin-proteasome system > ubiquitin-fold protein deconjugation > ubiquitin deconjugation > UBP deubiquitinase activities > deubiquitinase (UBP1-2) (5):
LOC117861169, LOC117860760, LOC117860693, LOC117843811, LOC117861440

Protein homeostasis > ubiquitin-proteasome system > ubiquitin-fold protein deconjugation > ubiquitin deconjugation > UBP deubiquitinase activities > deubiquitinase (UBP25) (1):
- LOC117848973 (ubiquitin carboxyl-terminal hydrolase 25)

Protein homeostasis > ubiquitin-proteasome system > ubiquitin-fold protein deconjugation > ubiquitin deconjugation > UBP deubiquitinase activities > deubiquitinase (UBP26) (1):
LOC117848046

Protein homeostasis > ubiquitin-proteasome system > ubiquitin-fold protein deconjugation > ubiquitin deconjugation > UBP deubiquitinase activities > deubiquitinase (UBP27) (1):
LOC117863551

Protein homeostasis > ubiquitin-proteasome system > ubiquitin-fold protein deconjugation > ubiquitin deconjugation > UBP deubiquitinase activities > deubiquitinase (UBP3-4) (3):
LOC117838320 LOC117858561 LOC117864170

Protein homeostasis > ubiquitin-proteasome system > ubiquitin-fold protein deconjugation > ubiquitin deconjugation > UBP deubiquitinase activities > deubiquitinase (UBP5/8-11) (4):
LOC117867001, LOC117849435, LOC117837955, LOC117845135

Protein homeostasis > ubiquitin-proteasome system > ubiquitin-fold protein deconjugation > ubiquitin deconjugation > UBP deubiquitinase activities > deubiquitinase (UBP6-7) (1):
- LOC117857653 (ubiquitin carboxyl-terminal hydrolase 6)

Protein homeostasis > ubiquitin-proteasome system > ubiquitin-fold protein deconjugation > ubiquitin deconjugation > UBP deubiquitinase activities > deubiquitinase (UBP12-13) (4):
- LOC117845303 (ubiquitin C-terminal hydrolase 12)
- LOC117848201 (ubiquitin C-terminal hydrolase 12)
- LOC117858810 (ubiquitin C-terminal hydrolase 12)
- LOC117867065 (ubiquitin C-terminal hydrolase 12)

Protein homeostasis > ubiquitin-proteasome system > ubiquitin-fold protein deconjugation > ubiquitin deconjugation > UBP deubiquitinase activities > deubiquitinase (UBP15-21) (4):
- LOC117844768 (ubiquitin carboxyl-terminal hydrolase 17)
- LOC117846626 (ubiquitin C-terminal hydrolase 15)
- LOC117852080 (uncharacterized LOC117852080)
- LOC117860788 (ubiquitin carboxyl-terminal hydrolase 17)

Protein homeostasis > ubiquitin-proteasome system > ubiquitin-fold protein deconjugation > ubiquitin deconjugation > UBP deubiquitinase activities > deubiquitinase (UBP22) (1):
LOC117865240

Protein homeostasis > ubiquitin-proteasome system > ubiquitin-fold protein deconjugation > ubiquitin deconjugation > UBP deubiquitinase activities > deubiquitinase (UBP23) (2):
- LOC117852424 (ubiquitin carboxyl-terminal hydrolase 23)
- LOC117841377 (uncharacterized LOC117841377)

Protein homeostasis > ubiquitin-proteasome system > ubiquitin-fold protein deconjugation > ubiquitin deconjugation > UBP deubiquitinase activities > deubiquitinase (UBP24) (1):
LOC117846004

Identifier: 19.2.3.1.1
Parent bin: Protein homeostasis > ubiquitin-proteasome system > ubiquitin-fold protein deconjugation > ubiquitin deconjugation
Child terms with annotated genes: Protein homeostasis > ubiquitin-proteasome system > ubiquitin-fold protein deconjugation > ubiquitin deconjugation > UBP deubiquitinase activities > deubiquitinase (UBP1-2) (5); Protein homeostasis > ubiquitin-proteasome system > ubiquitin-fold protein deconjugation > ubiquitin deconjugation > UBP deubiquitinase activities > deubiquitinase (UBP25) (1); Protein homeostasis > ubiquitin-proteasome system > ubiquitin-fold protein deconjugation > ubiquitin deconjugation > UBP deubiquitinase activities > deubiquitinase (UBP26) (1); Protein homeostasis > ubiquitin-proteasome system > ubiquitin-fold protein deconjugation > ubiquitin deconjugation > UBP deubiquitinase activities > deubiquitinase (UBP27) (1); Protein homeostasis > ubiquitin-proteasome system > ubiquitin-fold protein deconjugation > ubiquitin deconjugation > UBP deubiquitinase activities > deubiquitinase (UBP3-4) (3); Protein homeostasis > ubiquitin-proteasome system > ubiquitin-fold protein deconjugation > ubiquitin deconjugation > UBP deubiquitinase activities > deubiquitinase (UBP5/8-11) (4); Protein homeostasis > ubiquitin-proteasome system > ubiquitin-fold protein deconjugation > ubiquitin deconjugation > UBP deubiquitinase activities > deubiquitinase (UBP6-7) (1); Protein homeostasis > ubiquitin-proteasome system > ubiquitin-fold protein deconjugation > ubiquitin deconjugation > UBP deubiquitinase activities > deubiquitinase (UBP12-13) (4); Protein homeostasis > ubiquitin-proteasome system > ubiquitin-fold protein deconjugation > ubiquitin deconjugation > UBP deubiquitinase activities > deubiquitinase (UBP15-21) (4); Protein homeostasis > ubiquitin-proteasome system > ubiquitin-fold protein deconjugation > ubiquitin deconjugation > UBP deubiquitinase activities > deubiquitinase (UBP22) (1); Protein homeostasis > ubiquitin-proteasome system > ubiquitin-fold protein deconjugation > ubiquitin deconjugation > UBP deubiquitinase activities > deubiquitinase (UBP23) (2); Protein homeostasis > ubiquitin-proteasome system > ubiquitin-fold protein deconjugation > ubiquitin deconjugation > UBP deubiquitinase activities > deubiquitinase (UBP24) (1)
